[NiFe] hydrogenase maturation in Dulcicalothrix desertica PCC 7102

Class: Protein modification. Proteins placed by automatic annotation (unreviewed entries).

Member. Genes: hypF (DSM106972_061110, A0A433V7F0)
  C-terminal L-cysteinyl-[HypE protein] + carbamoyl phosphate + ATP + H2O = C-terminal S-carboxamide-L-cysteinyl-[HypE protein] + AMP + phosphate + diphosphate + H(+) [RHEA:55636]
